NAD biosynthesis in Kroppenstedtia eburnea DSM 45196

Genome GCF_013282215.1 (Bacilli); 6 of 9 orthologous groups present.

- NadA, Quinolinate synthase (COG0379; EC 2.5.1.72): GXN75_RS14900 (WP_076525434.1, 369 aa)
- NadC, Nicotinate-nucleotide pyrophosphorylase (COG0157; EC 2.4.2.19): GXN75_RS14905 (WP_009710008.1, 280 aa)
- PncB, Nicotinate phosphoribosyltransferase (COG1488; EC 6.3.4.21): GXN75_RS03845 (WP_076525895.1, 493 aa)
- NadD, Nicotinate mononucleotide adenylyltransferase (COG1057; EC 2.7.7.18): GXN75_RS12770 (WP_009709501.1, 200 aa)
- NadE, NAD+ synthase (COG0171; EC 6.3.1.5): GXN75_RS01870 (WP_009711023.1, 276 aa)
- PncC, Nicotinamide mononucleotide deamidase (COG1546; EC 3.5.1.42): GXN75_RS09450 (WP_009708732.1, 417 aa)
Not found in this genome: NadB (COG0029), NadR (COG1056), NadR3 (COG3172)
